Peptidoglycan biosynthesis - Microbacterium testaceum
KEGG pathway mts00550
Organism: Microbacterium testaceum (Prokaryotes > Bacteria > Actinomycetota > Microbacterium)
Genes are placed on KEGG's reference pathway by orthology. The organism may not use every step.
Class: Metabolism > Glycan biosynthesis and metabolism

## Reactions
  UDP-N-acetyl-alpha-D-glucosamine => UDP-N-acetyl-3-(1-carboxyvinyl)-D-glucosamine. Phosphoenolpyruvate + UDP-N-acetyl-alpha-D-glucosamine <=> UDP-N-acetyl-3-(1-carboxyvinyl)-D-glucosamine + Orthophosphate (R00660, EC 2.5.1.7). Catalysed by UDP-N-acetylglucosamine 1-carboxyvinyltransferase: MTES_3232.
  UDP-N-acetyl-3-(1-carboxyvinyl)-D-glucosamine => UDP-N-acetylmuramate. UDP-N-acetylmuramate + NAD+ <=> UDP-N-acetyl-3-(1-carboxyvinyl)-D-glucosamine + NADH + H+ (R03191, EC 1.3.1.98). Catalysed by UDP-N-acetylmuramate dehydrogenase: MTES_2418.
  UDP-N-acetylmuramate => UDP-N-acetylmuramoyl-L-alanine. ATP + UDP-N-acetylmuramate + L-Alanine <=> ADP + Orthophosphate + UDP-N-acetylmuramoyl-L-alanine (R03193, EC 6.3.2.8). Catalysed by UDP-N-acetylmuramate--alanine ligase: murC (MTES_0102).
  UDP-N-acetylmuramoyl-L-alanine => UDP-N-acetylmuramoyl-L-alanyl-D-glutamate. ATP + UDP-N-acetylmuramoyl-L-alanine + D-Glutamate <=> ADP + Orthophosphate + UDP-N-acetylmuramoyl-L-alanyl-D-glutamate (R02783, EC 6.3.2.9). Catalysed by UDP-N-acetylmuramoylalanine--D-glutamate ligase: murD (MTES_0105).
  UDP-N-acetylmuramoyl-L-alanyl-gamma-D-glutamyl-L-lysine + D-Alanyl-D-alanine => UDPMurNAc(oyl-L-Ala-D-gamma-Glu-L-Lys-D-Ala-D-Ala). ATP + UDP-N-acetylmuramoyl-L-alanyl-gamma-D-glutamyl-L-lysine + D-Alanyl-D-alanine <=> ADP + Orthophosphate + UDPMurNAc(oyl-L-Ala-D-gamma-Glu-L-Lys-D-Ala-D-Ala) (R04573, EC 6.3.2.10). Catalysed by UDP-N-acetylmuramoyl-tripeptide--D-alanyl-D-alanine ligase: murF (MTES_0107).
  UDPMurNAc(oyl-L-Ala-D-gamma-Glu-L-Lys-D-Ala-D-Ala) + di-trans,poly-cis-Undecaprenyl phosphate => MurAc(oyl-L-Ala-D-gamma-Glu-L-Lys-D-Ala-D-Ala)-diphospho-undecaprenol. UDPMurNAc(oyl-L-Ala-D-gamma-Glu-L-Lys-D-Ala-D-Ala) + di-trans,poly-cis-Undecaprenyl phosphate <=> UMP + MurAc(oyl-L-Ala-D-gamma-Glu-L-Lys-D-Ala-D-Ala)-diphospho-undecaprenol (R05629, EC 2.7.8.13). Catalysed by phospho-N-acetylmuramoyl-pentapeptide-transferase: MTES_0106.
  MurAc(oyl-L-Ala-D-gamma-Glu-L-Lys-D-Ala-D-Ala)-diphospho-undecaprenol => Undecaprenyl-diphospho-N-acetylmuramoyl-(N-acetylglucosamine)-L-alanyl-gamma-D-glutamyl-L-lysyl-D-alanyl-D-alanine. MurAc(oyl-L-Ala-D-gamma-Glu-L-Lys-D-Ala-D-Ala)-diphospho-undecaprenol + UDP-N-acetyl-alpha-D-glucosamine <=> Undecaprenyl-diphospho-N-acetylmuramoyl-(N-acetylglucosamine)-L-alanyl-gamma-D-glutamyl-L-lysyl-D-alanyl-D-alanine + UDP (R05662, EC 2.4.1.227). Catalysed by UDP-N-acetylglucosamine--N-acetylmuramyl-(pentapeptide) pyrophosphoryl-undecaprenol N-acetylglucosamine transferase: MTES_0103.
  UDP-N-acetylmuramoyl-L-alanyl-D-glutamate => UDP-N-acetylmuramoyl-L-alanyl-gamma-D-glutamyl-meso-2,6-diaminopimelate. ATP + UDP-N-acetylmuramoyl-L-alanyl-D-glutamate + meso-2,6-Diaminoheptanedioate <=> ADP + Orthophosphate + UDP-N-acetylmuramoyl-L-alanyl-gamma-D-glutamyl-meso-2,6-diaminopimelate (R02788, EC 6.3.2.13). Catalysed by UDP-N-acetylmuramoyl-L-alanyl-D-glutamate--2,6-diaminopimelate ligase: MTES_0390.
  UDP-N-acetylmuramoyl-L-alanyl-gamma-D-glutamyl-meso-2,6-diaminopimelate + D-Alanyl-D-alanine => UDP-N-acetylmuramoyl-L-alanyl-D-glutamyl-6-carboxy-L-lysyl-D-alanyl-D-alanine. ATP + UDP-N-acetylmuramoyl-L-alanyl-gamma-D-glutamyl-meso-2,6-diaminopimelate + D-Alanyl-D-alanine <=> ADP + Orthophosphate + UDP-N-acetylmuramoyl-L-alanyl-D-glutamyl-6-carboxy-L-lysyl-D-alanyl-D-alanine (R04617, EC 6.3.2.10). Catalysed by UDP-N-acetylmuramoyl-tripeptide--D-alanyl-D-alanine ligase: murF.
  UDP-N-acetylmuramoyl-L-alanyl-D-glutamyl-6-carboxy-L-lysyl-D-alanyl-D-alanine + di-trans,poly-cis-Undecaprenyl phosphate => Undecaprenyl-diphospho-N-acetylmuramoyl-L-alanyl-D-glutamyl-meso-2,6-diaminopimeloyl-D-alanyl-D-alanine. UDP-N-acetylmuramoyl-L-alanyl-D-glutamyl-6-carboxy-L-lysyl-D-alanyl-D-alanine + di-trans,poly-cis-Undecaprenyl phosphate <=> UMP + Undecaprenyl-diphospho-N-acetylmuramoyl-L-alanyl-D-glutamyl-meso-2,6-diaminopimeloyl-D-alanyl-D-alanine (R05630, EC 2.7.8.13). Catalysed by phospho-N-acetylmuramoyl-pentapeptide-transferase: MTES_0106.
  Undecaprenyl-diphospho-N-acetylmuramoyl-L-alanyl-D-glutamyl-meso-2,6-diaminopimeloyl-D-alanyl-D-alanine => Undecaprenyl-diphospho-N-acetylmuramoyl-(N-acetylglucosamine)-L-alanyl-D-glutamyl-meso-2,6-diaminopimeloyl-D-alanyl-D-alanine. Undecaprenyl-diphospho-N-acetylmuramoyl-L-alanyl-D-glutamyl-meso-2,6-diaminopimeloyl-D-alanyl-D-alanine + UDP-N-acetyl-alpha-D-glucosamine <=> Undecaprenyl-diphospho-N-acetylmuramoyl-(N-acetylglucosamine)-L-alanyl-D-glutamyl-meso-2,6-diaminopimeloyl-D-alanyl-D-alanine + UDP (R05032, EC 2.4.1.227). Catalysed by UDP-N-acetylglucosamine--N-acetylmuramyl-(pentapeptide) pyrophosphoryl-undecaprenol N-acetylglucosamine transferase: MTES_0103.
  UDP-N-acetyl-3-(1-carboxyvinyl)-D-glucosamine => UDP-N-acetylmuramate. UDP-N-acetylmuramate + NADP+ <=> UDP-N-acetyl-3-(1-carboxyvinyl)-D-glucosamine + NADPH + H+ (R03192, EC 1.3.1.98). Catalysed by UDP-N-acetylmuramate dehydrogenase: MTES_2418.
  D-Alanine <=> D-Alanyl-D-alanine. ATP + 2 D-Alanine <=> ADP + Orthophosphate + D-Alanyl-D-alanine (R01150, EC 6.3.2.4). Catalysed by D-alanine-D-alanine ligase: ddl (MTES_3235).
  trans,trans-Farnesyl diphosphate => di-trans,poly-cis-Undecaprenyl diphosphate. trans,trans-Farnesyl diphosphate + 8 Isopentenyl diphosphate <=> di-trans,poly-cis-Undecaprenyl diphosphate + 8 Diphosphate (R06447, EC 2.5.1.31). Catalysed by undecaprenyl diphosphate synthase: uppS (MTES_3403).
  di-trans,poly-cis-Undecaprenyl diphosphate => di-trans,poly-cis-Undecaprenyl phosphate. di-trans,poly-cis-Undecaprenyl diphosphate + H2O <=> di-trans,poly-cis-Undecaprenyl phosphate + Orthophosphate (R05627, EC 3.6.1.27). Catalysed by undecaprenyl-diphosphatase: MTES_3591.

## Other genes on the map
  MTES_0104: bacterial cell division membrane protein [K03588; EC 2.4.99.28]
  ftsW (MTES_1489): bacterial cell division membrane protein [K03588; EC 2.4.99.28]
  MTES_0108: cell division protein FtsI/penicillin-binding protein 2 [K03587; EC 3.4.16.4]
  MTES_1490: cell division protein FtsI/penicillin-binding protein 2 [K05364]
  MTES_1895: D-alanyl-D-alanine carboxypeptidase [K07258; EC 3.4.16.4]
  MTES_3047: D-alanyl-D-alanine carboxypeptidase [K07258; EC 3.4.16.4]
  MTES_1148: D-alanyl-D-alanine carboxypeptidase [K07260; EC 3.4.17.14]
